Protein homeostasis > autophagy > phagophore expansion > membrane shuttling > ATG9-2-18 membrane-recruiting complex > component ATG18
Elaeis guineensis, MapMan bin assignment (PLAZA 5.0)

Identifier: 19.3.3.5.1.3
Parent bin: Protein homeostasis > autophagy > phagophore expansion > membrane shuttling > ATG9-2-18 membrane-recruiting complex

Genes assigned to this bin (6):
p5.00_sc00038_p0164 p5.00_sc00241_p0013 p5.00_sc00587_p0002 p5.00_sc00003_p0342 p5.00_sc00040_p0043 p5.00_sc00019_p0124
